Prephenate biosynthesis in Paenibacillus kribbensis

Class: Metabolic intermediate biosynthesis. Proteins placed by automatic annotation (unreviewed entries).

Sub-pathway: prephenate from chorismate
Step 1 of 1: chorismate mutase (EC 5.4.99.5). Genes: B4V02_10525 (A0A222WMX3)
  chorismate = prephenate [RHEA:13897]
